Protein modification > glycosylation > N-linked glycosylation > complex N-glycan maturation > N-acetylglucosamine transferase (GnT-I)
Vanilla planifolia, MapMan bin assignment (PLAZA 5.0)

Identifier: 18.1.1.6.5
Parent bin: Protein modification > glycosylation > N-linked glycosylation > complex N-glycan maturation

Genes assigned to this bin (2):
- HPP92_004948
- HPP92_022155
